A KEGG organism pathway
Organism: Nocardioides seonyuensis (Prokaryotes > Bacteria > Actinomycetota > Nocardioides)
Genes are placed on KEGG's reference pathway by orthology. The organism may not use every step.
Only part of this genome's gene assignments is listed here.

[Reaction sequence 1]
1. Nitrate => Nitrite. Nitrite + Acceptor + H2O <=> Nitrate + Reduced acceptor (R00798, EC 1.7.99.-). Catalysed by nitrate reductase / nitrite oxidoreductase, alpha subunit: EXE58_04385; nitrate reductase / nitrite oxidoreductase, beta subunit: narH (EXE58_04380); assimilatory nitrate reductase catalytic subunit: EXE58_06480; nitrate reductase gamma subunit: narI (EXE58_04370). Alternatively: Nitrate + Hydroquinone <=> Nitrite + Quinone + H2O (R09497, EC 1.7.5.1). Catalysed by nitrate reductase / nitrite oxidoreductase, alpha subunit: EXE58_04385; nitrate reductase / nitrite oxidoreductase, beta subunit: narH; nitrate reductase gamma subunit: narI.
2. Nitrite => Ammonia. Ammonia + 3 NAD+ + 2 H2O <=> Nitrite + 3 NADH + 3 H+ (R00787, EC 1.7.1.15). Catalysed by nitrite reductase (NADH) large subunit: nirB (EXE58_06400); nitrite reductase (NADH) small subunit: nirD (EXE58_06395).

[Reaction sequence 2 (genes listed for only part of it)]
1. Nitrate <=> Nitrite. Reaction R00798 (EXE58_04385, narH, EXE58_06480, narI), as in step 1 of reaction sequence 1.
2. Nitrite => Nitric oxide. Nitric oxide + H2O + Ferricytochrome c <=> Nitrite + Ferrocytochrome c + H+ (R00783, EC 1.7.2.1). Catalysed by nitrite reductase (NO-forming): EXE58_15025. Alternatively: Nitric oxide + H2O + Oxidized azurin <=> Nitrite + Reduced azurin + H+ (R00785, EC 1.7.2.1). Catalysed by nitrite reductase (NO-forming): EXE58_15025.
3. Nitric oxide => Nitrous oxide. Reaction R00294.
4. Nitrous oxide => Nitrogen. Reaction R02804.

[Further reactions]
- Ammonia => L-Glutamine. ATP + L-Glutamate + Ammonia <=> ADP + Orthophosphate + L-Glutamine (R00253, EC 6.3.1.2). Catalysed by glutamine synthetase: glnA (EXE58_15875).
- L-Glutamate <=> Ammonia. L-Glutamate + NAD+ + H2O <=> 2-Oxoglutarate + Ammonia + NADH + H+ (R00243, EC 1.4.1.2). Catalysed by glutamate dehydrogenase: EXE58_02465.
- L-Glutamate <=> Ammonia. L-Glutamate + NADP+ + H2O <=> 2-Oxoglutarate + Ammonia + NADPH + H+ (R00248, EC 1.4.1.13, 1.4.1.4). Catalysed by glutamate dehydrogenase (NADP+): EXE58_12980; glutamate synthase (NADPH) large chain: gltB (EXE58_16315); glutamate synthase (NADPH) small chain: EXE58_16320.
- L-Glutamine => L-Glutamate. 2 L-Glutamate + NADP+ <=> L-Glutamine + 2-Oxoglutarate + NADPH + H+ (R00114, EC 1.4.1.13). Catalysed by glutamate synthase (NADPH) large chain: gltB; glutamate synthase (NADPH) small chain: EXE58_16320.
- CO2 => HCO3-. HCO3- + H+ <=> CO2 + H2O (R10092, EC 4.2.1.1). Catalysed by carbonic anhydrase: EXE58_08785, EXE58_16580.
- 2-Nitropropane => Nitrite. Ethylnitronate + Oxygen + Reduced FMN <=> Acetaldehyde + Nitrite + FMN + H2O (R00025, EC 1.13.12.16). Catalysed by nitronate monooxygenase: EXE58_18550.

[Other genes on the map]
- EXE58_04390: NarK/NasA family nitrate transporter [K02575]
- EXE58_04395: NarK/NasA family nitrate transporter [K02575]
- EXE58_06485: MFS transporter [K02575]

This pathway is Nitrogen metabolism - Nocardioides seonyuensis.
KEGG pathway nsn00910
Class: Metabolism > Energy metabolism

[Modules complete in this genome]
- Dissimilatory nitrate reduction, nitrate => ammonia (M00530)
